A KEGG organism pathway
Organism: Pyramidobacter piscolens (Prokaryotes > Bacteria > Synergistota > Pyramidobacter)
Genes are placed on KEGG's reference pathway by orthology. The organism may not use every step.

## Reactions
D-Alanine => D-Alanyl-D-alanine. ATP + 2 D-Alanine <=> ADP + Orthophosphate + D-Alanyl-D-alanine (R01150, EC 6.3.2.4). Catalysed by D-alanine-D-alanine ligase: ddl (CE91St28_09260).
L-Aspartate <=> D-Aspartate (R00491, EC 5.1.1.13). Catalysed by aspartate racemase: CE91St28_02690.
D-Glutamine => D-Glutamate. D-Glutamine + H2O <=> D-Glutamate + Ammonia (R01579, EC 3.5.1.2). Catalysed by phosphoribosylformylglycinamidine synthase subunit PurQ / glutaminase: purQ (CE91St28_19060).
D-Glutamate => UDP-N-acetylmuramoyl-L-alanyl-D-glutamate. ATP + UDP-N-acetylmuramoyl-L-alanine + D-Glutamate <=> ADP + Orthophosphate + UDP-N-acetylmuramoyl-L-alanyl-D-glutamate (R02783, EC 6.3.2.9). Catalysed by UDP-N-acetylmuramoylalanine--D-glutamate ligase: murD (CE91St28_10550).
N-Acetyl-D-glutamate <=> N-Acetyl-L-glutamate (R13097, EC 5.1.1.25). Catalysed by L-Ala-D/L-Glu epimerase / N-acetyl-D-glutamate racemase: CE91St28_21550.
L-Glutamate <=> D-Glutamate (R00260, EC 5.1.1.3). Catalysed by glutamate racemase: murI (CE91St28_07340).
LL-2,6-Diaminoheptanedioate <=> meso-2,6-Diaminoheptanedioate (R02735, EC 5.1.1.7). Catalysed by diaminopimelate epimerase: dapF (CE91St28_00350).
meso-2,6-Diaminoheptanedioate => L-Lysine. meso-2,6-Diaminoheptanedioate <=> L-Lysine + CO2 (R00451, EC 4.1.1.20). Catalysed by diaminopimelate decarboxylase: lysA (CE91St28_22850).

This pathway is D-Amino acid metabolism - Pyramidobacter piscolens.
KEGG pathway ppio00470
Class: Metabolism > Metabolism of other amino acids
